# Chromatin organisation > DNA methylation > cytosine methylation reader activities > methylation reader (MBD1-4/12)

Organism: Sequoiadendron giganteum
Source: MapMan bin assignment (PLAZA 5.0)

Genes assigned to this bin (2):
- SEGI_01377
- SEGI_11634

Identifier: 12.5.4.1
Parent bin: Chromatin organisation > DNA methylation > cytosine methylation reader activities
